# RNA biosynthesis > RNA polymerase II-dependent transcription > transcription co-activation > SAGA complex > DUB histone deubiquitinating module

Organism: Brassica rapa
Source: MapMan bin assignment (PLAZA 5.0)

RNA biosynthesis > RNA polymerase II-dependent transcription > transcription co-activation > SAGA complex > DUB histone deubiquitinating module > component SGF11 (1):
- BraA03t10524Z

RNA biosynthesis > RNA polymerase II-dependent transcription > transcription co-activation > SAGA complex > DUB histone deubiquitinating module > component UBP22 (1):
BraA02t05051Z

RNA biosynthesis > RNA polymerase II-dependent transcription > transcription co-activation > SAGA complex > DUB histone deubiquitinating module > component SUS1/ENY2 (2):
BraA06t27074Z BraA09t35966Z

Identifier: 15.3.4.3.2
Parent bin: RNA biosynthesis > RNA polymerase II-dependent transcription > transcription co-activation > SAGA complex
Child terms with annotated genes: RNA biosynthesis > RNA polymerase II-dependent transcription > transcription co-activation > SAGA complex > DUB histone deubiquitinating module > component SGF11 (1); RNA biosynthesis > RNA polymerase II-dependent transcription > transcription co-activation > SAGA complex > DUB histone deubiquitinating module > component UBP22 (1); RNA biosynthesis > RNA polymerase II-dependent transcription > transcription co-activation > SAGA complex > DUB histone deubiquitinating module > component SUS1/ENY2 (2)
